Membrane Metabolism in Algoriphagus machipongonensis PR1
Subsystem of EMBL GEMs Algoriphagus machipongonensis PR1, a genome-scale metabolic model of Algoriphagus machipongonensis PR1. It holds 10 reactions and 1 gene.
The model file names no subsystems; reactions are grouped by the subsystem or pathway that their identifiers have in BiGG, VMH, KEGG or MetaCyc, so a group may be only a fragment of its pathway.

1. FASm220
   3 H+ + (S)-Methylmalonyl-CoA + 2 NADPH + Arachidic acid => CO2 + CoA + H2O + 2 NADP+ + Methyl behenic acid  (cytosol)
   Genes: WP_008202714.1

2. FASm240
   3 H+ + (S)-Methylmalonyl-CoA + 2 NADPH + Methyl behenic acid => CO2 + CoA + H2O + 2 NADP+ + Dimethyl lignoceric acid  (cytosol)
   Genes: WP_008202714.1

3. FASm260
   3 H+ + (S)-Methylmalonyl-CoA + 2 NADPH + Dimethyl lignoceric acid => CO2 + CoA + H2O + 2 NADP+ + Tri-methyl hexacosanoate  (cytosol)
   Genes: WP_008202714.1

4. FASm280
   3 H+ + (S)-Methylmalonyl-CoA + 2 NADPH + Tri-methyl hexacosanoate => CO2 + CoA + H2O + 2 NADP+ + Tetra-methyl octacosanoate  (cytosol)
   Genes: WP_008202714.1

5. PDIMAS
   2 H+ + 2 Tetra-methyl octacosanoate + Phthiocerol A => 2 H2O + Phthiocerol dimycocerosate A (Mtb)  (cytosol)

6. GGLUCT2
   5 L Glutamyl L alanine => L-Alanine + 5-Oxoproline  (cytosol)

7. PREPTHS
   14 H+ + 2 Malonyl-CoA + 2 (S)-Methylmalonyl-CoA + 10 NADPH + Eicosanoyl-ACP (n-C20:0) => 2 CO2 + 4 CoA + 5 H2O + 10 NADP+ + Phthiocerol precursor bound ACP  (cytosol)

8. PREPHACPH
   H2O + Phthiocerol precursor bound ACP => Acyl carrier protein + H+ + Phthiocerol precursor  (cytosol)

9. PHTHDLS
   H+ + Phthiocerol precursor => CO2 + Phthiodolone  (cytosol)

10. PHTHS
   S-Adenosyl-L-methionine + NADPH + Phthiodolone => S-Adenosyl-L-homocysteine + NADP+ + Phthiocerol A  (cytosol)